Organism: Kalanchoe fedtschenkoi
Source: KfedtschenkoiCyc enzyme list, placed on PMN pathways by enzyme name (computationally predicted pathway/genome database)

Reactions in order:
1. thiosulfate + hydrogen cyanide => 2 H+ + sulfite + thiocyanate (EC 2.8.1.1; location: periplasm (sensu Gram-negative Bacteria), cytosol)
   enzyme: thiosulfate sulfurtransferase, encoded by Kaladp0018s0132, Kaladp0019s0034, Kaladp0040s0510, Kaladp0003s0074, Kaladp0060s0012

Genes (5): Kaladp0018s0132, Kaladp0019s0034, Kaladp0040s0510, Kaladp0003s0074, Kaladp0060s0012

The pathway described above is: thiosulfate disproportionation IV (rhodanese)

Identifier: PWY-5350
Pathway class: Thiosulfate Disproportionation
Evidence in the reference record: experimental

Summary (from the reference record of this pathway):
Cyanide may be produced in plants during a number of biochemical processes including cyanogenic glucoside degradation and ethylene biosynthesis I (plants) (rev in ). Cyanide is quite toxic and plants need mechanisms to protect themselves from this compound. β-cyanoalanine synthases appear to play a primary role in cyanide detoxification in plants (shown in the cyanide degradation pathway), however, other mechansims, such as the thiosulfanate disproportionation depicted in this pathway, may also be part of the cyanide detoxification process. Although the majority of cyanide may be actively metabolised by plants, cyanide may also contribute to the regulation of several plant processes such as ethylene biosynthesis, nitrate assimiliation, and seed germination. Arabidopsis plants have been shown to have thiosulfate sulfurtransferase activity that increases during the 5th and 6th week of the plant growth period [PMID 17408957]. Several sulfurtransferase enzymes have been shown to accept thiosulfate as a substrate in vitro, including ST1 (3-mercaptopyruvate sulfurtransferase), ST2 (3-mercaptopyruvate sulfurtransferase), and ST16 (sulfurtransferase), however, based on their low activity with this substrate, these are not good candidates for participating in this pathway in vivo [PMID 12482606, 10951223]. However, STR18 shows a high degree of activity in vitro [PMID 12482606] and its expression levels are only detectable in 5 and 6 week-old plants, closely matching the rise in thiosulfate sulfurtransferase activity observed in mature plants [PMID 17408957].
